A KEGG organism pathway
Organism: Serratia nematodiphila (Prokaryotes > Bacteria > Enterobacteria > Serratia)
Genes are placed on KEGG's reference pathway by orthology. The organism may not use every step.

## Reactions
  5-Oxopentanoate <=> Glutarate. 5-Oxopentanoate + NAD+ + H2O <=> Glutarate + NADH + H+ (R02401, EC 1.2.1.20). Catalysed by succinate-semialdehyde dehydrogenase / glutarate-semialdehyde dehydrogenase: NLX84_12770, gabD (NLX84_15625), NLX84_21865.
  Crotonoyl-CoA => (S)-3-Hydroxybutanoyl-CoA. (S)-3-Hydroxybutanoyl-CoA <=> Crotonoyl-CoA + H2O (R03026, EC 4.2.1.17). Catalysed by enoyl-CoA hydratase: NLX84_15545; 3-hydroxyacyl-CoA dehydrogenase / enoyl-CoA hydratase / 3-hydroxybutyryl-CoA epimerase / enoyl-CoA isomerase: fadB (NLX84_01030).
  (S)-3-Hydroxybutanoyl-CoA <=> Acetoacetyl-CoA. (S)-3-Hydroxybutanoyl-CoA + NAD+ <=> Acetoacetyl-CoA + NADH + H+ (R01975, EC 1.1.1.35). Catalysed by 3-hydroxyacyl-CoA dehydrogenase / enoyl-CoA hydratase / 3-hydroxybutyryl-CoA epimerase / enoyl-CoA isomerase: fadB.
  Acetoacetyl-CoA => Acetyl-CoA. 2 Acetyl-CoA <=> CoA + Acetoacetyl-CoA (R00238, EC 2.3.1.9). Catalysed by acetyl-CoA C-acetyltransferase: NLX84_02580.
  L-Lysine <=> D-Lysine (R00460, EC 5.1.1.10). Catalysed by amino-acid racemase: NLX84_17725.
  Delta1-Piperideine-2-carboxylate => L-Pipecolate. L-Pipecolate + NADP+ <=> Delta1-Piperideine-2-carboxylate + NADPH + H+ (R02203, EC 1.5.1.21). Catalysed by delta1-piperideine-2-carboxylate reductase: NLX84_09010.
  2-Oxoadipate => (R)-2-Hydroxyglutarate. 2-Oxoadipate + Oxygen <=> (R)-2-Hydroxyglutarate + CO2 (R13011, EC 1.13.11.93). Catalysed by 2-oxoadipate dioxygenase/decarboxylase: NLX84_08540.
  (R)-2-Hydroxyglutarate <=> 2-Oxoglutarate (R13036, EC 1.1.-.-). Catalysed by (R)-2-hydroxyglutarate dehydrogenase: NLX84_11100.
  [Dihydrolipoyllysine-residue succinyltransferase] S-glutaryldihydrolipoyllysine => Glutaryl-CoA. Glutaryl-CoA + Enzyme N6-(dihydrolipoyl)lysine <=> CoA + [Dihydrolipoyllysine-residue succinyltransferase] S-glutaryldihydrolipoyllysine (R02571, EC 2.3.1.61). Catalysed by 2-oxoglutarate dehydrogenase E2 component (dihydrolipoamide succinyltransferase): odhB (NLX84_06125).
  Enzyme N6-(dihydrolipoyl)lysine => Enzyme N6-(lipoyl)lysine. Enzyme N6-(dihydrolipoyl)lysine + NAD+ <=> Enzyme N6-(lipoyl)lysine + NADH + H+ (R07618, EC 1.8.1.4). Catalysed by dihydrolipoyl dehydrogenase: lpdA (NLX84_20890), NLX84_24205.
  L-Lysine => Cadaverine. L-Lysine <=> Cadaverine + CO2 (R00462, EC 4.1.1.18). Catalysed by lysine decarboxylase: cadA (NLX84_19575), NLX84_19595.
  5-Aminopentanal => 5-Aminopentanoate. 5-Aminopentanal + NAD+ + H2O <=> 5-Aminopentanoate + NADH + H+ (R12215, EC 1.2.1.19). Catalysed by aminobutyraldehyde dehydrogenase: patD (NLX84_18780), NLX84_18805.

The pathway described above: Lysine degradation - Serratia nematodiphila
KEGG pathway snem00310
Class: Metabolism > Amino acid metabolism
